Organism: Pseudotsuga menziesii
Source: PlantRegMap (part 2 of 2)
Method: promoter scan with the factor's binding motif, no further support

Genes with the motif in their promoter, continued:
PSME_00036934, PSME_00049279, PSME_00020115, PSME_00013020, PSME_00045676, PSME_00002389, PSME_00034875, PSME_00032683, PSME_00023447, PSME_00024941, PSME_00045847, PSME_00029036, PSME_00041728, PSME_00018180, PSME_00000748, PSME_00004252, PSME_00012793, PSME_00044761, PSME_00044787, PSME_00017189, PSME_00014435, PSME_00051200, PSME_00013102, PSME_00035168, PSME_00009492,
PSME_00050760, PSME_00041541, PSME_00047276, PSME_00015056, PSME_00002490, PSME_00044993, PSME_00055885, PSME_00000457, PSME_00023612, PSME_00014794, PSME_00016793, PSME_00057118, PSME_00014299, PSME_00056415, PSME_00054753, PSME_00031136, PSME_00019330, PSME_00054372, PSME_00021753, PSME_00046897, PSME_00024656, PSME_00016282, PSME_00006955, PSME_00043673, PSME_00016788,
PSME_00034101, PSME_00010141, PSME_00052954, PSME_00026397, PSME_00000584, PSME_00022128, PSME_00040138, PSME_00011191, PSME_00028260, PSME_00042011, PSME_00051333, PSME_00026852, PSME_00030823, PSME_00017449, PSME_00027744, PSME_00010925, PSME_00054100, PSME_00036089, PSME_00020787, PSME_00006541, PSME_00029190, PSME_00048708, PSME_00043161, PSME_00011550, PSME_00007028,
PSME_00005384, PSME_00042168, PSME_00051955, PSME_00022342, PSME_00018838, PSME_00050952, PSME_00017589, PSME_00033083, PSME_00011078, PSME_00002606, PSME_00011962, PSME_00019958, PSME_00000638, PSME_00016995, PSME_00040526, PSME_00005731, PSME_00035490, PSME_00044357, PSME_00039382, PSME_00053119, PSME_00042594, PSME_00032517, PSME_00042517, PSME_00056650, PSME_00041033,
PSME_00040376, PSME_00039839, PSME_00026329, PSME_00050840, PSME_00026597, PSME_00029888, PSME_00013719, PSME_00042698, PSME_00030278, PSME_00023624, PSME_00037585, PSME_00042856, PSME_00034388, PSME_00016936, PSME_00033100, PSME_00031955, PSME_00007224, PSME_00026126, PSME_00037214, PSME_00041267, PSME_00019649, PSME_00036921, PSME_00030724, PSME_00043594, PSME_00045165,
PSME_00054083, PSME_00008491, PSME_00042706, PSME_00014314, PSME_00010008, PSME_00006631, PSME_00008266, PSME_00026988, PSME_00055298, PSME_00019934, PSME_00047970, PSME_00012555, PSME_00047790, PSME_00000756, PSME_00025967, PSME_00030807, PSME_00031086, PSME_00015957, PSME_00056985, PSME_00046086, PSME_00028382, PSME_00033354, PSME_00010923, PSME_00018762, PSME_00027849,
PSME_00007851, PSME_00045468, PSME_00017539, PSME_00001396, PSME_00049593, PSME_00007906, PSME_00049594, PSME_00056783, PSME_00004735, PSME_00010357, PSME_00044083, PSME_00054611, PSME_00035743, PSME_00009552, PSME_00017277, PSME_00036909, PSME_00020499, PSME_00019198, PSME_00053814, PSME_00022343, PSME_00016211, PSME_00051789, PSME_00001041, PSME_00028782, PSME_00045665,
PSME_00016571, PSME_00053897, PSME_00001201, PSME_00027802, PSME_00019584, PSME_00051354, PSME_00043225, PSME_00010515, PSME_00031451, PSME_00031287, PSME_00006663, PSME_00028532, PSME_00044959, PSME_00045145, PSME_00048866, PSME_00008372, PSME_00015205, PSME_00008628, PSME_00037060, PSME_00020906, PSME_00032729, PSME_00020129, PSME_00015676, PSME_00045984, PSME_00028075,
PSME_00054118, PSME_00005052, PSME_00013981, PSME_00001951, PSME_00045050, PSME_00055625, PSME_00037609, PSME_00049504, PSME_00049495, PSME_00052226, PSME_00003202, PSME_00005102, PSME_00011613, PSME_00043386, PSME_00055031, PSME_00027160, PSME_00001970, PSME_00048103, PSME_00049305, PSME_00053488, PSME_00042569, PSME_00029465, PSME_00023386, PSME_00050202, PSME_00056003,
PSME_00053152, PSME_00031422, PSME_00022336, PSME_00054927, PSME_00052180, PSME_00033597, PSME_00046146, PSME_00039163, PSME_00000194, PSME_00038535, PSME_00009155, PSME_00015441, PSME_00017147, PSME_00022623, PSME_00001806, PSME_00054686, PSME_00020190, PSME_00026119, PSME_00028375, PSME_00019093, PSME_00044576, PSME_00032751, PSME_00015826, PSME_00051990, PSME_00003311,
PSME_00057123, PSME_00028357, PSME_00047030, PSME_00027048, PSME_00055221, PSME_00010855, PSME_00049005, PSME_00048125, PSME_00030082, PSME_00046323, PSME_00056281, PSME_00024684, PSME_00020636, PSME_00001171, PSME_00028753, PSME_00013904, PSME_00049073, PSME_00045293, PSME_00034316, PSME_00014968, PSME_00005795, PSME_00053350, PSME_00008327, PSME_00013556, PSME_00005584,
PSME_00054592, PSME_00039502, PSME_00003099, PSME_00003383, PSME_00018880, PSME_00053796, PSME_00049761, PSME_00002650, PSME_00019231, PSME_00039858, PSME_00042967, PSME_00001227, PSME_00054371, PSME_00024534, PSME_00013562, PSME_00042225, PSME_00044095, PSME_00028488, PSME_00044937, PSME_00045499, PSME_00032529, PSME_00005897, PSME_00007699, PSME_00015321, PSME_00042399,
PSME_00052365, PSME_00055826, PSME_00054273, PSME_00001998, PSME_00021594, PSME_00056867, PSME_00033384, PSME_00002652, PSME_00027506, PSME_00004392, PSME_00056691, PSME_00045323, PSME_00006153, PSME_00038194, PSME_00042576, PSME_00008426, PSME_00034945, PSME_00023558, PSME_00049685, PSME_00000589, PSME_00031308, PSME_00024418, PSME_00023235, PSME_00017640, PSME_00013998,
PSME_00000827, PSME_00037551, PSME_00021862, PSME_00036229, PSME_00022795, PSME_00025282, PSME_00049697, PSME_00038932, PSME_00040775, PSME_00032535, PSME_00034104, PSME_00042794, PSME_00017358, PSME_00020490, PSME_00017007, PSME_00009018, PSME_00028312, PSME_00018725, PSME_00031670, PSME_00027410, PSME_00006010, PSME_00045746, PSME_00043240, PSME_00041613, PSME_00004264,
PSME_00035946, PSME_00000585, PSME_00043504, PSME_00018262, PSME_00040661, PSME_00047081, PSME_00022192, PSME_00001588, PSME_00044863, PSME_00024284, PSME_00028411, PSME_00038277, PSME_00038491, PSME_00006935, PSME_00016800, PSME_00004605, PSME_00019682, PSME_00011072, PSME_00040793, PSME_00040968, PSME_00019804, PSME_00018501, PSME_00003313, PSME_00004624, PSME_00013174,
PSME_00026256, PSME_00048345, PSME_00001479, PSME_00027883, PSME_00002688, PSME_00040267, PSME_00016775, PSME_00012461, PSME_00012812, PSME_00041964, PSME_00054451, PSME_00044752, PSME_00050450, PSME_00016232, PSME_00003258, PSME_00039945, PSME_00006194, PSME_00018296, PSME_00049745, PSME_00001111, PSME_00001265, PSME_00042131, PSME_00041029, PSME_00005431, PSME_00040226,
PSME_00020913, PSME_00053409, PSME_00045076, PSME_00052922, PSME_00049108, PSME_00003052, PSME_00025574, PSME_00032746, PSME_00005544, PSME_00035770, PSME_00011000, PSME_00031035, PSME_00036479, PSME_00037896, PSME_00005628, PSME_00029692, PSME_00050452, PSME_00021124, PSME_00029281, PSME_00010747, PSME_00019494, PSME_00004170, PSME_00020116, PSME_00049513, PSME_00047804,
PSME_00039640, PSME_00039675, PSME_00051204, PSME_00047008, PSME_00005744, PSME_00023268, PSME_00020894, PSME_00013184, PSME_00014869, PSME_00027082, PSME_00040244, PSME_00011723, PSME_00049591, PSME_00051710, PSME_00007795, PSME_00015167, PSME_00020003, PSME_00051566, PSME_00006574, PSME_00025169, PSME_00030177, PSME_00023810, PSME_00024641, PSME_00014474, PSME_00029658,
PSME_00054831, PSME_00032068, PSME_00041960, PSME_00027644, PSME_00021779, PSME_00000509, PSME_00045901, PSME_00003031, PSME_00015740, PSME_00005100, PSME_00023339, PSME_00049274, PSME_00034492, PSME_00000978, PSME_00015696, PSME_00000071, PSME_00015945, PSME_00032246, PSME_00052658, PSME_00051349, PSME_00020051, PSME_00006043, PSME_00045755, PSME_00040092, PSME_00016733,
PSME_00001026, PSME_00044282, PSME_00019610, PSME_00003048, PSME_00023948, PSME_00049784, PSME_00007766, PSME_00037075, PSME_00013794, PSME_00050755, PSME_00018177, PSME_00033579, PSME_00019116, PSME_00019582, PSME_00017331, PSME_00012936, PSME_00052331, PSME_00051122, PSME_00006155, PSME_00000415, PSME_00040843, PSME_00007916, PSME_00018200, PSME_00013412, PSME_00032862,
PSME_00020734, PSME_00017852, PSME_00053449, PSME_00022335, PSME_00036094, PSME_00056452, PSME_00044343, PSME_00018871, PSME_00055582, PSME_00045889, PSME_00005216, PSME_00043421, PSME_00045339, PSME_00012975, PSME_00053258, PSME_00045182, PSME_00021376, PSME_00027013, PSME_00030020, PSME_00011210, PSME_00041954, PSME_00054401, PSME_00025899, PSME_00056357, PSME_00050713,
PSME_00039051, PSME_00031002, PSME_00040003, PSME_00010943, PSME_00044304, PSME_00005393, PSME_00019364, PSME_00049781, PSME_00047052, PSME_00048929, PSME_00042901, PSME_00048516, PSME_00024356, PSME_00008061, PSME_00055392, PSME_00048114, PSME_00056580, PSME_00049117, PSME_00018598, PSME_00050251, PSME_00047960, PSME_00021364, PSME_00009728, PSME_00010690, PSME_00033985,
PSME_00045322, PSME_00017632, PSME_00012941, PSME_00049269, PSME_00055900, PSME_00034488, PSME_00037260, PSME_00004329, PSME_00020130, PSME_00007040, PSME_00046664, PSME_00048666, PSME_00039638, PSME_00055657, PSME_00031896, PSME_00048623, PSME_00018634, PSME_00037940, PSME_00011886, PSME_00000227, PSME_00025393, PSME_00051386, PSME_00057222, PSME_00013800, PSME_00056894,
PSME_00032759, PSME_00037876, PSME_00010185, PSME_00047039, PSME_00027688, PSME_00056942, PSME_00025993, PSME_00035730, PSME_00042263, PSME_00053094, PSME_00021575, PSME_00024497, PSME_00053155, PSME_00002827, PSME_00035277, PSME_00046666, PSME_00006251, PSME_00023401, PSME_00052856, PSME_00017550, PSME_00014701, PSME_00055531, PSME_00038175, PSME_00054678, PSME_00054294,
PSME_00012817, PSME_00010770, PSME_00049370, PSME_00015288, PSME_00043693, PSME_00014545, PSME_00054418, PSME_00007780, PSME_00025258, PSME_00047604, PSME_00011213, PSME_00007679, PSME_00016424, PSME_00026237, PSME_00016897, PSME_00048517, PSME_00023883, PSME_00043166, PSME_00022628, PSME_00047123, PSME_00009224, PSME_00005975, PSME_00030390, PSME_00001104, PSME_00046731,
PSME_00017804, PSME_00049232, PSME_00037365, PSME_00028962, PSME_00037282, PSME_00045457, PSME_00040424, PSME_00011482, PSME_00036826, PSME_00035279, PSME_00026120, PSME_00031391, PSME_00054031, PSME_00044166, PSME_00045200, PSME_00014155, PSME_00003723, PSME_00016162, PSME_00041209, PSME_00006246, PSME_00011029, PSME_00046284, PSME_00033626, PSME_00016040, PSME_00032125,
PSME_00054530, PSME_00016388, PSME_00052812, PSME_00040399, PSME_00041548, PSME_00003390, PSME_00047116, PSME_00002683, PSME_00054259, PSME_00046747, PSME_00032604, PSME_00030330, PSME_00019922, PSME_00036269, PSME_00022040, PSME_00005763, PSME_00027434, PSME_00014621, PSME_00050252, PSME_00023069, PSME_00026023, PSME_00012836, PSME_00055655, PSME_00031304, PSME_00018496,
PSME_00029522, PSME_00053202, PSME_00044004, PSME_00047871, PSME_00038053, PSME_00023999, PSME_00035748, PSME_00011519, PSME_00020672, PSME_00032439, PSME_00051425, PSME_00024326, PSME_00012155, PSME_00010163, PSME_00051872, PSME_00032589, PSME_00006270, PSME_00000683, PSME_00027442, PSME_00048160, PSME_00045304, PSME_00028030, PSME_00002594, PSME_00051030, PSME_00034226,
PSME_00004748, PSME_00004747, PSME_00020222, PSME_00042387, PSME_00024273, PSME_00051703, PSME_00037869, PSME_00034778, PSME_00032721, PSME_00005967, PSME_00028358, PSME_00026163, PSME_00021025, PSME_00023903, PSME_00045459, PSME_00036287, PSME_00030779, PSME_00030813, PSME_00019697, PSME_00002956, PSME_00031364, PSME_00029332, PSME_00004644, PSME_00018107, PSME_00040273,
PSME_00013110, PSME_00034518, PSME_00013620, PSME_00048617, PSME_00032251, PSME_00036971, PSME_00019893, PSME_00019347, PSME_00043545, PSME_00027539, PSME_00041503, PSME_00032368, PSME_00035868, PSME_00026230, PSME_00048560, PSME_00055658, PSME_00033006, PSME_00023954, PSME_00024387, PSME_00003147, PSME_00038756, PSME_00009955, PSME_00007240, PSME_00019344, PSME_00051554,
PSME_00051715, PSME_00025892, PSME_00009180, PSME_00015971, PSME_00034026, PSME_00055916, PSME_00026955, PSME_00018073, PSME_00041863, PSME_00029231, PSME_00044605, PSME_00053006, PSME_00041716, PSME_00021855, PSME_00047248, PSME_00054396, PSME_00004168, PSME_00033805, PSME_00010913, PSME_00007142, PSME_00027427, PSME_00024369, PSME_00012117, PSME_00044077, PSME_00041912,
PSME_00003868, PSME_00035862, PSME_00025562, PSME_00005268, PSME_00051338, PSME_00026971, PSME_00019889, PSME_00006976, PSME_00036225, PSME_00055152, PSME_00019433, PSME_00030922, PSME_00027387, PSME_00018936, PSME_00038816, PSME_00014882, PSME_00024413, PSME_00049959, PSME_00055440, PSME_00007999, PSME_00021415, PSME_00039348, PSME_00030283, PSME_00044094, PSME_00015848,
PSME_00044935, PSME_00003206, PSME_00035214, PSME_00027491, PSME_00043583, PSME_00029462, PSME_00016626, PSME_00009011, PSME_00050742, PSME_00040788, PSME_00019552, PSME_00024900, PSME_00036217, PSME_00026283, PSME_00002841, PSME_00035957, PSME_00045990, PSME_00046430, PSME_00033803, PSME_00027606, PSME_00027171, PSME_00050775, PSME_00043857, PSME_00003924, PSME_00006933,
PSME_00042100, PSME_00009185, PSME_00014951, PSME_00042801, PSME_00029489, PSME_00047409, PSME_00008288, PSME_00002089, PSME_00002264, PSME_00021678, PSME_00047593, PSME_00011085, PSME_00021192, PSME_00024148, PSME_00008268, PSME_00052921, PSME_00046331, PSME_00055234, PSME_00005998, PSME_00043790, PSME_00033020, PSME_00038348, PSME_00018306, PSME_00054810, PSME_00043870,
PSME_00007051, PSME_00041502, PSME_00051965, PSME_00034161, PSME_00047200, PSME_00003392, PSME_00035310, PSME_00030222, PSME_00021614, PSME_00020591, PSME_00055584, PSME_00026923, PSME_00006917, PSME_00025676, PSME_00010649, PSME_00021095, PSME_00020491, PSME_00006686, PSME_00051062, PSME_00016252, PSME_00016780, PSME_00053463, PSME_00007510, PSME_00050728, PSME_00040283,
PSME_00032832, PSME_00030662, PSME_00011002, PSME_00057084, PSME_00011134, PSME_00051440, PSME_00032252, PSME_00027433, PSME_00021033, PSME_00023699, PSME_00001602, PSME_00055316, PSME_00022358, PSME_00023340, PSME_00057044, PSME_00002165, PSME_00056318, PSME_00056058, PSME_00047094, PSME_00057053, PSME_00033026, PSME_00054570, PSME_00051668, PSME_00007010, PSME_00041634,
PSME_00018823, PSME_00043265, PSME_00023369, PSME_00037360, PSME_00020324, PSME_00054608, PSME_00041918, PSME_00028582, PSME_00028667, PSME_00036648, PSME_00030166, PSME_00031662, PSME_00040930, PSME_00047641, PSME_00049356, PSME_00035902, PSME_00013968, PSME_00047862, PSME_00014675, PSME_00003927, PSME_00043389, PSME_00002136, PSME_00006327, PSME_00021593, PSME_00011594,
PSME_00043428, PSME_00036335, PSME_00035918, PSME_00040994, PSME_00041727, PSME_00055443, PSME_00003047, PSME_00018343, PSME_00036953, PSME_00020379, PSME_00042690, PSME_00041187, PSME_00023890, PSME_00011496, PSME_00010033, PSME_00057054, PSME_00039922, PSME_00051888, PSME_00001722, PSME_00007736, PSME_00003068, PSME_00018945, PSME_00054972, PSME_00026239, PSME_00008597,
PSME_00005527, PSME_00007767, PSME_00032069, PSME_00021223, PSME_00041643, PSME_00056222, PSME_00021998, PSME_00054188, PSME_00028371, PSME_00052037, PSME_00031412, PSME_00019045, PSME_00022978, PSME_00000060, PSME_00040761, PSME_00053649, PSME_00037989, PSME_00041148, PSME_00016028, PSME_00029653, PSME_00046697, PSME_00005312, PSME_00037623, PSME_00004871, PSME_00021233,
PSME_00048440, PSME_00032694, PSME_00043902, PSME_00034189, PSME_00049481, PSME_00048169, PSME_00029765, PSME_00037063, PSME_00042932, PSME_00004746, PSME_00030438, PSME_00042247, PSME_00023017, PSME_00025352, PSME_00000402, PSME_00034437, PSME_00017440, PSME_00046414, PSME_00034810, PSME_00010344, PSME_00009922, PSME_00008590, PSME_00031622, PSME_00023214, PSME_00016210,
PSME_00029719, PSME_00043257, PSME_00027905, PSME_00048074, PSME_00005290, PSME_00015989, PSME_00011233, PSME_00045504, PSME_00054480, PSME_00053091, PSME_00035444, PSME_00014890, PSME_00013754, PSME_00012831, PSME_00007820, PSME_00007327, PSME_00016445, PSME_00043355, PSME_00052880, PSME_00045426, PSME_00042269, PSME_00005150, PSME_00041625, PSME_00052993, PSME_00051159,
PSME_00021203, PSME_00047643, PSME_00011491, PSME_00053242, PSME_00022289, PSME_00004516, PSME_00002328, PSME_00027365, PSME_00023103, PSME_00006795, PSME_00001669, PSME_00013902, PSME_00027316, PSME_00056780, PSME_00035845, PSME_00038297, PSME_00007847, PSME_00013952, PSME_00030494, PSME_00054324, PSME_00021063, PSME_00014041, PSME_00029237, PSME_00014274, PSME_00042340,
PSME_00016221, PSME_00010376, PSME_00006857, PSME_00008745, PSME_00056802, PSME_00020063, PSME_00014264, PSME_00020798, PSME_00025317, PSME_00014961, PSME_00048376, PSME_00023030, PSME_00055481, PSME_00031749, PSME_00023837, PSME_00019662, PSME_00007913, PSME_00038656, PSME_00038279, PSME_00034952, PSME_00054808, PSME_00030247, PSME_00049859, PSME_00010823, PSME_00024505,
PSME_00051043, PSME_00006311, PSME_00011965, PSME_00014003, PSME_00050963, PSME_00056628, PSME_00036797, PSME_00011035, PSME_00020597, PSME_00033098, PSME_00020796, PSME_00045597, PSME_00032703, PSME_00050330, PSME_00053027, PSME_00040570, PSME_00037740, PSME_00021240, PSME_00017249, PSME_00018535, PSME_00054640, PSME_00051679, PSME_00016104, PSME_00046524, PSME_00035456,
PSME_00055833, PSME_00018917, PSME_00050031, PSME_00039643, PSME_00024678, PSME_00039353, PSME_00004558, PSME_00049530, PSME_00002174, PSME_00014369, PSME_00004923, PSME_00024573, PSME_00001733, PSME_00039794, PSME_00050856, PSME_00029608, PSME_00016899, PSME_00055935, PSME_00021533, PSME_00051127, PSME_00006921, PSME_00016921, PSME_00042153, PSME_00019911, PSME_00024484,
PSME_00007332, PSME_00045865, PSME_00044606, PSME_00008913, PSME_00024715, PSME_00027868, PSME_00042941, PSME_00036412, PSME_00041235, PSME_00051769, PSME_00031755, PSME_00044256, PSME_00047458, PSME_00029181, PSME_00017342, PSME_00045365, PSME_00015003, PSME_00000776, PSME_00031689, PSME_00008601, PSME_00045840, PSME_00050914, PSME_00038907, PSME_00031188, PSME_00002070,
PSME_00020287, PSME_00000123, PSME_00013500, PSME_00004896, PSME_00024350, PSME_00045463, PSME_00026620, PSME_00040709, PSME_00034103, PSME_00029272, PSME_00001810, PSME_00050209, PSME_00043176, PSME_00052675, PSME_00025712, PSME_00045945, PSME_00035544, PSME_00019487, PSME_00019266, PSME_00016665, PSME_00026474, PSME_00019317, PSME_00049469, PSME_00029450, PSME_00035643,
PSME_00019733, PSME_00049327, PSME_00048773, PSME_00032551, PSME_00052207, PSME_00029598, PSME_00015577, PSME_00025830, PSME_00014020, PSME_00048351, PSME_00022170, PSME_00033695, PSME_00053748, PSME_00024228, PSME_00016349, PSME_00051611, PSME_00036732, PSME_00053168, PSME_00033401, PSME_00022806, PSME_00037469, PSME_00027033, PSME_00017215, PSME_00017713, PSME_00012933,
PSME_00025693, PSME_00035462, PSME_00013009, PSME_00033791, PSME_00013765, PSME_00016799, PSME_00055225, PSME_00045515, PSME_00024945, PSME_00022199, PSME_00020403, PSME_00016285, PSME_00032915, PSME_00024355, PSME_00005062, PSME_00032408, PSME_00023602, PSME_00012341, PSME_00017153, PSME_00045548, PSME_00041334, PSME_00027211, PSME_00051453, PSME_00053216, PSME_00020541,
PSME_00031151, PSME_00018595, PSME_00006973, PSME_00029350, PSME_00021042, PSME_00014908, PSME_00051866, PSME_00041771, PSME_00040535, PSME_00018782, PSME_00030074, PSME_00032067, PSME_00056348, PSME_00026439, PSME_00045409, PSME_00013632, PSME_00026856, PSME_00046029, PSME_00052905, PSME_00041582, PSME_00000067, PSME_00046270, PSME_00043404, PSME_00017770, PSME_00041868,
PSME_00039644, PSME_00029572, PSME_00049660, PSME_00045944, PSME_00016383, PSME_00010364, PSME_00045125, PSME_00024085, PSME_00037025, PSME_00030249, PSME_00006699, PSME_00000104, PSME_00016808, PSME_00015466, PSME_00046665, PSME_00023190, PSME_00020392, PSME_00037634, PSME_00019101, PSME_00018299, PSME_00020507, PSME_00050562, PSME_00044244, PSME_00036564, PSME_00003443,
PSME_00022798, PSME_00029749, PSME_00056198, PSME_00034494, PSME_00050363, PSME_00055786, PSME_00037773, PSME_00042615, PSME_00026650, PSME_00011527, PSME_00035564, PSME_00018115, PSME_00048633, PSME_00019276, PSME_00013272, PSME_00050101, PSME_00050129, PSME_00022029, PSME_00048233, PSME_00015739, PSME_00036891, PSME_00000536, PSME_00033836, PSME_00049709, PSME_00049892,
PSME_00053454, PSME_00020601, PSME_00034827, PSME_00027997, PSME_00005355, PSME_00002345, PSME_00019138, PSME_00056971, PSME_00029668, PSME_00041777, PSME_00028310, PSME_00021666, PSME_00006725, PSME_00051948, PSME_00008139, PSME_00018753, PSME_00039235, PSME_00010161, PSME_00036177, PSME_00003252, PSME_00019970, PSME_00014901, PSME_00057139

Regulon: PSME_00039795 targets
